Organism: Marchantia polymorpha
Source: MapMan bin assignment (MapMan store resource 538)

Genes assigned to this bin (1):
- mapoly0003s0234

MapMan bin: RNA processing > pre-RNA splicing > U12-type-intron-specific minor spliceosome > U11/U12 small nuclear ribonucleoprotein particle (snRNP) > RNA chaperone (U11/U12-31K)
Identifier: 16.1.2.2.3
Parent bin: RNA processing > pre-RNA splicing > U12-type-intron-specific minor spliceosome > U11/U12 small nuclear ribonucleoprotein particle (snRNP)
